Organism: Dioscorea dumetorum
Source: MapMan bin assignment (PLAZA 5.0)

Genes assigned to this bin (2):
- DDU049G0476
- DDU376G0015

MapMan bin: Carbohydrate metabolism > sucrose metabolism > biosynthesis > cytosolic phosphoglucomutase
Identifier: 3.1.2.5
Parent bin: Carbohydrate metabolism > sucrose metabolism > biosynthesis
